Organism: Flavobacterium sinopsychrotolerans. Proteins placed by automatic annotation (unreviewed entries).

Sub-pathway: alpha-ribazole from 5,6-dimethylbenzimidazole
Step 1 of 2: nicotinate-nucleotide--dimethylbenzimidazole phosphoribosyltransferase (EC 2.4.2.21). Genes: cobT (SAMN04487942_2351, A0A1H8NLG0)
  5,6-dimethylbenzimidazole + nicotinate beta-D-ribonucleotide = alpha-ribazole 5'-phosphate + nicotinate + H(+) [RHEA:11196]

Pathway: alpha-ribazole biosynthesis (nucleoside biosynthesis) in Flavobacterium sinopsychrotolerans.
